A KEGG organism pathway
Organism: Stieleria magnilauensis (Prokaryotes > Bacteria > Planctomycetota > Stieleria)
Derived from the reference map by orthology, which does not show that the pathway is active here.
Only part of this genome's gene assignments is listed here.

Reactions
  L-Asparagine => L-Aspartate. L-Asparagine + H2O <=> L-Aspartate + Ammonia (R00485, EC 3.5.1.1). Catalysed by L-asparaginase / beta-aspartyl-peptidase: iaaA (TBK1r_46220).
  3-Cyano-L-alanine => gamma-Glutamyl-beta-cyanoalanine. 3-Cyano-L-alanine + L-Glutamate <=> gamma-Glutamyl-beta-cyanoalanine + H2O (R03970, EC 2.3.2.2). Catalysed by gamma-glutamyltranspeptidase / glutathione hydrolase: ywrD (TBK1r_05180), ggt (TBK1r_05480).
  3-Aminopropiononitrile => gamma-Glutamyl-beta-aminopropiononitrile. 3-Aminopropiononitrile + L-Glutamate <=> gamma-Glutamyl-beta-aminopropiononitrile + H2O (R03971, EC 2.3.2.2). Catalysed by gamma-glutamyltranspeptidase / glutathione hydrolase: ywrD, ggt.
  Dhurrin => (S)-4-Hydroxymandelonitrile. Dhurrin + H2O <=> (S)-4-Hydroxymandelonitrile + beta-D-Glucose (R10035, EC 3.2.1.21). Catalysed by beta-glucosidase: bglX (TBK1r_39840).
  Glycine <=> L-Serine. 5,10-Methylenetetrahydrofolate + Glycine + H2O <=> Tetrahydrofolate + L-Serine (R00945, EC 2.1.2.1). Catalysed by glycine hydroxymethyltransferase: glyA (TBK1r_21460).
  Prunasin => Mandelonitrile. Prunasin + H2O <=> Mandelonitrile + D-Glucose (R02558, EC 3.2.1.21). Catalysed by beta-glucosidase: bglX.
  Amygdalin => Prunasin. Prunasin + D-Glucose <=> Amygdalin + H2O (R02985, EC 3.2.1.21). Catalysed by beta-glucosidase: bglX.
  Lotaustralin => (2R)-2-Hydroxy-2-methylbutanenitrile. Lotaustralin + H2O <=> (2R)-2-Hydroxy-2-methylbutanenitrile + beta-D-Glucose (R10039, EC 3.2.1.21). Catalysed by beta-glucosidase: bglX.
  Linamarin => Acetone cyanohydrin. Linamarin + H2O <=> Acetone cyanohydrin + beta-D-Glucose (R10040, EC 3.2.1.21). Catalysed by beta-glucosidase: bglX.

This pathway is Cyanoamino acid metabolism - Stieleria magnilauensis.
KEGG pathway smae00460
Class: Metabolism > Metabolism of other amino acids
